Target: Mmp14
Organism: Mus musculus (translated from human by orthology)
Identifier: P53690
Protein name: Matrix metalloproteinase-14

Regulation collected from pathway and interaction resources:
1. Arnt (Aryl hydrocarbon receptor nuclear translocator) activates Mmp14 [ACSN, Wang; PMID 10403805, 11566883, 12080085, 12829734, 13130303, 15451019, 15592504, 16716598, 16887934, 1823643, 7539918, 8943284, 9159130, 9278421, 9746763]
2. Src (Proto-oncogene tyrosine-protein kinase Src) acts on Mmp14 [PhosphoSite, REACH, SIGNOR, Sparser, iPTMnet; PMID 17389600, 18621744, 19509114, 20651331, 22291036, 22315223, 22823952, 24077283, 27116935, 32205364, 34005207]
3. Furin (Furin) inhibits Mmp14 [HINT, Wang; PMID 20608975, 21152186, 8804434]
4. Prkcg (Protein kinase C gamma type) acts on Mmp14 [PhosphoSite, iPTMnet; PMID 19458085, 22002060, 28655772]
5. Sp1 activates Mmp14 [ACSN, Wang; PMID 11013220, 15592504, 16716598]
6. Timp3 (Metalloproteinase inhibitor 3) inhibits Mmp14 [HINT, HPRD, SIGNOR; PMID 33961781, 8663332, 28709001]
7. Limk1 (LIM domain kinase 1) acts on Mmp14 [REACH, RLIMS-P, Sparser, iPTMnet; PMID 27116935, 28445157]
8. Cav1 (Caveolin-1) inhibits Mmp14 [Adhesome, HPRD, Wang; PMID 15466865]
9. Ccl12 (C-C motif chemokine 12) activates Mmp14 [SPIKE; PMID 15516694]
10. Gnrhr (Gonadotropin-releasing hormone receptor) activates Mmp14 [SPIKE; PMID 17201186]
11. Map3k14 (Mitogen-activated protein kinase kinase kinase 14) activates Mmp14 [REACH, SIGNOR; PMID 27270613]
12. Signalling regulators without a cited paper, each activates Mmp14: Csf2, Epas1, Fgf1, Fgf10, Hgf, Igfbp3, Rab8a, Sparc, Tgfb1 [Wang]
13. Signalling regulators without a cited paper, each inhibits Mmp14: Pth, Reck [Wang]
14. Egr1 (Early growth response protein 1) induces transcription of Mmp14 [ExTRI, GOA, PAZAR, RegNetwork, TRED, TRRUST, DoRothEA confidence A; PMID 10428849, 12093818, 12118097, 14979875, 17158885, 18277865, 18568943, 19326468]
15. Sp1 inhibits (majority of sources) or activates Mmp14 [ExTRI, GEREDB, GOA, RegNetwork, TRED, TRRUST, DoRothEA confidence A; PMID 10721699, 12093818, 14979875, 15592504, 17534446, 18568943, 18927121, 23394613]
16. Etv4 induces transcription of Mmp14 [ExTRI, NTNU.Curated, TRRUST, DoRothEA confidence D; PMID 15756447, 17475671, 18425363]
17. Nfkb1 (Nuclear factor NF-kappa-B p105 subunit) induces transcription of Mmp14 [ARACNe-GTEx, TRRUST, DoRothEA confidence A; PMID 19303700, 21627988]
18. Rela (Transcription factor p65) induces transcription of Mmp14 [RegNetwork, TRED, TRRUST, DoRothEA confidence A; PMID 19303700, 21627988]
19. Ctnnb1 (Catenin beta-1) induces transcription of Mmp14 [TRRUST; PMID 21517265]
20. Ctnnbip1 (Beta-catenin-interacting protein 1) regulates transcription of Mmp14 [TRRUST; PMID 14639622]
21. E2f1 (Transcription factor E2F1) induces transcription of Mmp14 [ExTRI, NTNU.Curated, RegNetwork, TRED, DoRothEA confidence D; PMID 22086850]
22. Epas1 (Endothelial PAS domain-containing protein 1) induces transcription of Mmp14 [TRRUST, DoRothEA confidence D; PMID 15592504]
23. Klf8 (Krueppel-like factor 8) induces transcription of Mmp14 [ExTRI, TRRUST, DoRothEA confidence D; PMID 23812425]
24. Maz induces transcription of Mmp14 [ExTRI, TRRUST, DoRothEA confidence D; PMID 15528467]
25. Nfatc1 induces transcription of Mmp14 [ExTRI, GOA; PMID 14979875]
26. Runx2 (Runt-related transcription factor 2) induces transcription of Mmp14 [ExTRI, NTNU.Curated; PMID 14667142]
27. Sp3 (Transcription factor Sp3) induces transcription of Mmp14 [GOA; PMID 14979875]
28. Srf (Serum response factor) induces transcription of Mmp14 [GEREDB, TRRUST, DoRothEA confidence D; PMID 12654640]
29. Transcription factors without a cited paper, each regulates transcription of Mmp14: Hif1a [TFe, DoRothEA confidence A]
30. Phosphorylation at Thr567 by Prkcg [PhosphoSite]
31. Phosphorylation at Tyr573 by Src [PhosphoSite, REACH, SIGNOR, Sparser; PMID 17389600, 22823952, 24077283, 27116935]
32. Binding partners, no direction known: Adi1 [HPRD, IntAct, SPIKE; PMID 14718544, 17145710]; Bcar1 [Adhesome, HPRD, SPIKE; PMID 18164686]; Itgav [Adhesome, HPRD; PMID 11741954]; Lrp1 [Adhesome, HPRD; PMID 14645246]; Lum [HINT, HPRD, Lit-BM-17; PMID 15466200, 25304424]; Mmp14 [HINT, NetPath; PMID 20545310, 21385940]; Timp2 [HINT, HPRD, Lit-BM-17, SPIKE; PMID 19010413, 24112707, 33961781, 8804434, 9422789, 9724659, 12475252]; Timp4 [HPRD, Lit-BM-17; PMID 11178970, 12475252]